Organism: Rattus norvegicus (translated from human by orthology)

Regulation collected from pathway and interaction resources:
- A6JJR8 acts on [this gene product] [HPRD, PhosphoSite, iPTMnet, phosphoELM; PMID 10706390, 11096101, 11158243, 12060738, 12468532, 15511225, 16129694, 16500585, 16928191, 18061612, 19272359, 20005263, 23049853, 24023879, 26620801, 27641668, 8175657, 9368070]
- Hspb8 (Heat shock protein beta-8) acts on [this gene product] [Lit-BM-17, PhosphoPoint, SPIKE; PMID 16225851, 17145710]
- Maf activates [this gene product] [SPIKE; PMID 10603348, 11069887]
- Bmpr2 acts on [this gene product] [HPRD, PhosphoPoint; PMID 15188402]
- Mapk1 acts on [this gene product] [Kinexus; PMID 16928191]
- Mapk3 (Mitogen-activated protein kinase 3) acts on [this gene product] [Kinexus; PMID 16928191]
- Mapkapk2 acts on [this gene product] [Kinexus; PMID 16928191]
- Ppp1ca (Serine/threonine-protein phosphatase PP1-alpha catalytic subunit) acts on [this gene product] [Kinexus; PMID 16928191]
- Psip1 activates [this gene product] [SPIKE; PMID 11350077]
- Rara acts on [this gene product] [SPIKE; PMID 16081280]
- Tp53 (Cellular tumor antigen p53) induces transcription of [this gene product] [ExTRI, SIGNOR, TRRUST, DoRothEA confidence D; PMID 19343786, 19777343, 19799611, 21556774, 24859470]
- Pax6 (Paired box protein Pax-6) induces transcription of [this gene product] [ExTRI, GEREDB, NTNU.Curated, Pavlidis2021; PMID 15020706, 15522290, 8798491, 9651402]
- A0A8I6A7Z0 induces transcription of [this gene product] [ExTRI, NTNU.Curated; PMID 15020706]
- A6IUK8 induces transcription of [this gene product] [ExTRI, NTNU.Curated; PMID 19777343]
- Ets1 induces transcription of [this gene product] [ExTRI, HTRI, HTRIdb, NTNU.Curated, DoRothEA confidence D; PMID 19205872]
- Hmga1 (High mobility group protein HMG-I/HMG-Y) induces transcription of [this gene product] [ExTRI, GEREDB, TRRUST, DoRothEA confidence D; PMID 17723105]
- Hsf4 induces transcription of [this gene product] [ExTRI, NTNU.Curated; PMID 23264262]
- Maf induces transcription of [this gene product] [ExTRI, NTNU.Curated; PMID 15020706]
- Mafa (Transcription factor MafA) induces transcription of [this gene product] [ExTRI, NTNU.Curated; PMID 15020706]
- Mafb (Transcription factor MafB) induces transcription of [this gene product] [ExTRI, NTNU.Curated; PMID 15522290]
- Nr3c1 induces transcription of [this gene product] [ExTRI, GEREDB, NTNU.Curated; PMID 17939115]
- Rxra induces transcription of [this gene product] [TFactS; PMID 9651402]
- Tfap2a induces transcription of [this gene product] [ExTRI, SIGNOR, TRRUST, DoRothEA confidence D; PMID 21556774]
- Tfap2b induces transcription of [this gene product] [ExTRI, SIGNOR, TRRUST, DoRothEA confidence D; PMID 21556774]
- Phosphorylation at Ser45 by Mapk3 [KEA, PhosphoSite; PMID 16928191]; Mapk1 [KEA; PMID 16928191]; Mapk1 [PhosphoSite]; Pkn1 [PhosphoSite]
- Phosphorylation at Ser59 by Mapkapk2 [KEA; PMID 16928191]; Ppp1ca [KEA; PMID 16928191]; A6JJR8 [HPRD, PhosphoSite, phosphoELM]; Pkn1 [PhosphoSite]
- Binding partners, no direction known: A6K6Z2 [KEGG]; App [BioGRID, HINT, HPRD, InnateDB, IntAct, Lit-BM-17, SPIKE; PMID 16053447, 17046756, 21961594, 16049941, 23106396, 26458046, 32814053, 17145710]; Avp [HINT, Lit-BM-17; PMID 16274233, 17075130]; [this gene product] [BioGRID, DIP, HINT, HPRD, IntAct, Lit-BM-17, NetPath; PMID 16480679, 18941542, 19140694, 19646995, 20802487, 25449278, 25962097, 29520626, 37330131, 18330356, 19651604, 21464278, 22143763, 22153508, 24183572, 10625651, 11700327, 12601044, 17075130, 18639655, 21329698, 22403391, 23188086, 24711386, 26458046, 26465331, 27226619, 28130664, 32417755, 34954854, 21640763]; Cryba1 [HINT, Lit-BM-17, SPIKE; PMID 17046756, 19401464]; Crybb2 [HINT, HPRD, IntAct, Lit-BM-17, SPIKE; PMID 11700327, 12601044, 16274233]; Cs [BioGRID, HINT, HPRD, SPIKE; PMID 11377425, 16274233, 28130664, 16189514]; Ctnnb1 [BioGRID, HINT, IntAct; PMID 31638302, 22158051, 32814053]; Ddx20 [BioGRID, Lit-BM-17; PMID 24023879, 26186194]; Eif4ebp2 [KEGG]; F1M635 [BioGRID, HINT, Lit-BM-17; PMID 34000384, 20587334]; Hspb2 [HINT, Lit-BM-17; PMID 10625651, 12601044, 23188086, 23532854, 26465331]; Mdh2 [BioGRID, HINT; PMID 21152271, 28130664]; Psma3 [HPRD, Lit-BM-17, SPIKE; PMID 11341940, 16713569]; Snca [HINT, Lit-BM-17; PMID 15236975, 20197038, 21905118, 32430178]

Target: Cryab
Identifier: P23928
Protein name: Alpha-crystallin B chain